XMP biosynthesis via de novo pathway in Deinococcus hopiensis KR-140

Class: Purine metabolism. Proteins placed by automatic annotation (unreviewed entries).

Sub-pathway: XMP from IMP
Step 1 of 1: IMP dehydrogenase (EC 1.1.1.205). Genes: guaB (SAMN00790413_00973, A0A1W1VC77)
  IMP + NAD(+) + H2O = XMP + NADH + H(+) [RHEA:11708]
